A KEGG organism pathway
Organism: Sulfuriferula sp. AH1 (Prokaryotes > Bacteria > Betaproteobacteria > Sulfuriferula)
Projected from a reference pathway through KEGG orthologs, so not all of it need apply to this organism.

Reaction sequence 1 (genes listed for only part of it):
1) CO2 + D-Ribulose 1,5-bisphosphate => 3-Phospho-D-glycerate. D-Ribulose 1,5-bisphosphate + CO2 + H2O <=> 2 3-Phospho-D-glycerate (R00024, EC 4.1.1.39). Catalysed by ribulose-bisphosphate carboxylase large chain: rbcL (CAP31_03100), rbcL (CAP31_04720), CAP31_03465; ribulose-bisphosphate carboxylase small chain: CAP31_03105, CAP31_04715.
2) 3-Phospho-D-glycerate => 3-Phospho-D-glyceroyl phosphate. ATP + 3-Phospho-D-glycerate <=> ADP + 3-Phospho-D-glyceroyl phosphate (R01512, EC 2.7.2.3). Catalysed by phosphoglycerate kinase: CAP31_00920.
3) 3-Phospho-D-glyceroyl phosphate => D-Glyceraldehyde 3-phosphate. D-Glyceraldehyde 3-phosphate + Orthophosphate + NAD+ <=> 3-Phospho-D-glyceroyl phosphate + NADH + H+ (R01061, EC 1.2.1.12). Catalysed by glyceraldehyde 3-phosphate dehydrogenase (phosphorylating): CAP31_00925.
4) D-Glyceraldehyde 3-phosphate <=> Glycerone phosphate (R01015, EC 5.3.1.1). Catalysed by triosephosphate isomerase (TIM): CAP31_02810.
5) D-Glyceraldehyde 3-phosphate + Glycerone phosphate => D-Fructose 1,6-bisphosphate. D-Fructose 1,6-bisphosphate <=> Glycerone phosphate + D-Glyceraldehyde 3-phosphate (R01068, EC 4.1.2.13). Catalysed by fructose-bisphosphate aldolase, class I: CAP31_09565; fructose-bisphosphate aldolase, class II: CAP31_03175, CAP31_04690, CAP31_00910.
6) D-Fructose 1,6-bisphosphate => D-Fructose 6-phosphate. D-Fructose 1,6-bisphosphate + H2O <=> D-Fructose 6-phosphate + Orthophosphate (R00762, EC 3.1.3.11). Catalysed by fructose-1,6-bisphosphatase I: CAP31_13970.
7) D-Fructose 6-phosphate + D-Glyceraldehyde 3-phosphate <=> D-Erythrose 4-phosphate + D-Xylulose 5-phosphate (R01067, EC 2.2.1.1). Catalysed by transketolase: CAP31_09560, CAP31_00930.
8) D-Erythrose 4-phosphate + Glycerone phosphate => Sedoheptulose 1,7-bisphosphate. Sedoheptulose 1,7-bisphosphate <=> Glycerone phosphate + D-Erythrose 4-phosphate (R01829, EC 4.1.2.13). Catalysed by fructose-bisphosphate aldolase, class I: CAP31_09565; fructose-bisphosphate aldolase, class II: CAP31_03175, CAP31_04690, CAP31_00910.
9) From the product of step 7: D-Erythrose 4-phosphate + D-Fructose 6-phosphate => Sedoheptulose 7-phosphate + D-Glyceraldehyde 3-phosphate. Sedoheptulose 7-phosphate + D-Glyceraldehyde 3-phosphate <=> D-Erythrose 4-phosphate + D-Fructose 6-phosphate (R08575, EC 2.2.1.2). Catalysed by transaldolase: CAP31_07855.
10) From the product of step 8: Sedoheptulose 1,7-bisphosphate => Sedoheptulose 7-phosphate. Reaction R01845. No gene is listed for this step.
11) Sedoheptulose 7-phosphate + D-Glyceraldehyde 3-phosphate <=> D-Ribose 5-phosphate + D-Xylulose 5-phosphate (R01641, EC 2.2.1.1). Catalysed by transketolase: CAP31_09560, CAP31_00930.
12) D-Ribose 5-phosphate <=> D-Ribulose 5-phosphate (R01056, EC 5.3.1.6). Catalysed by ribose 5-phosphate isomerase A: CAP31_01765.
13) From the product of step 11: D-Xylulose 5-phosphate => D-Ribulose 5-phosphate. D-Ribulose 5-phosphate <=> D-Xylulose 5-phosphate (R01529, EC 5.1.3.1). Catalysed by ribulose-phosphate 3-epimerase: CAP31_02075.
14) D-Ribulose 5-phosphate => D-Ribulose 1,5-bisphosphate. ATP + D-Ribulose 5-phosphate <=> ADP + D-Ribulose 1,5-bisphosphate (R01523, EC 2.7.1.19). Catalysed by phosphoribulokinase: CAP31_11625.

Further reactions:
(S)-Malate <=> Pyruvate + CO2. (S)-Malate + NADP+ <=> Pyruvate + CO2 + NADPH + H+ (R00216, EC 1.1.1.40). Catalysed by malate dehydrogenase (oxaloacetate-decarboxylating)(NADP+): CAP31_07905.

Name of this pathway: Carbon fixation in photosynthetic organisms - Sulfuriferula sp. AH1
KEGG pathway sulf00710
Class: Metabolism > Energy metabolism

Modules complete in this genome:
Reductive pentose phosphate cycle (Calvin cycle) (M00165)
